Organism: Ceratophyllum demersum
Source: MapMan bin assignment (PLAZA 5.0)

Subgroup 1 (2):
CDE04G2371, CDE07G0627

Subgroup 2 (5):
CDE04G2371, CDE07G0627, CDE04G3327, CDE04G2690, CDE04G3606

MapMan bin: External stimuli response > pathogen > defense mechanisms > defensin activities
Identifier: 26.9.3.2
Parent bin: External stimuli response > pathogen > defense mechanisms
Child terms with annotated genes: External stimuli response > pathogen > defense mechanisms > defensin activities > defensin (PDF1) (2); External stimuli response > pathogen > defense mechanisms > defensin activities > defensin (PDF2) (5)
